L-lysine biosynthesis via DAP pathway in Allokutzneria albata

Class: Amino-acid biosynthesis. Proteins placed by automatic annotation (unreviewed entries).

Sub-pathway: (S)-tetrahydrodipicolinate from L-aspartate
Step 1 of 4: aspartate kinase (EC 2.7.2.4). Genes: SAMN04489726_6056 (A0A1H0AG56)
  L-aspartate + ATP = 4-phospho-L-aspartate + ADP [RHEA:23776]
Step 2 of 4: aspartate-semialdehyde dehydrogenase (EC 1.2.1.11). Genes: asd (SAMN04489726_6057, A0A1H0AGI4)
  L-aspartate 4-semialdehyde + phosphate + NADP(+) = 4-phospho-L-aspartate + NADPH + H(+) [RHEA:24284]
Step 3 of 4: 4-hydroxy-tetrahydrodipicolinate synthase (EC 4.3.3.7). Genes: dapA (SAMN04489726_4007, A0A1G9X6F9)
  L-aspartate 4-semialdehyde + pyruvate = (2S,4S)-4-hydroxy-2,3,4,5-tetrahydrodipicolinate + H2O + H(+) [RHEA:34171]
Step 4 of 4: 4-hydroxy-tetrahydrodipicolinate reductase (EC 1.17.1.8). Genes: dapB (SAMN04489726_4020, A0A1G9X6H3)
  (S)-2,3,4,5-tetrahydrodipicolinate + NADP(+) + H2O = (2S,4S)-4-hydroxy-2,3,4,5-tetrahydrodipicolinate + NADPH + H(+) [RHEA:35331]
  (S)-2,3,4,5-tetrahydrodipicolinate + NAD(+) + H2O = (2S,4S)-4-hydroxy-2,3,4,5-tetrahydrodipicolinate + NADH + H(+) [RHEA:35323]

Sub-pathway: LL-2,6-diaminopimelate from (S)-tetrahydrodipicolinate (succinylase route)
Step 1 of 3: 2,3,4,5-tetrahydropyridine-2,6-dicarboxylate N-succinyltransferase (EC 2.3.1.117). Genes: dapD (SAMN04489726_4879, A0A1G9YJS1)
  (S)-2,3,4,5-tetrahydrodipicolinate + succinyl-CoA + H2O = (S)-2-succinylamino-6-oxoheptanedioate + CoA [RHEA:17325]

Sub-pathway: DL-2,6-diaminopimelate from LL-2,6-diaminopimelate
Step 1 of 1: diaminopimelate epimerase (EC 5.1.1.7). Genes: dapF (SAMN04489726_7431, A0A1H0CUJ1)
  (2S,6S)-2,6-diaminopimelate = meso-2,6-diaminopimelate [RHEA:15393]

Sub-pathway: L-lysine from DL-2,6-diaminopimelate
Step 1 of 1: diaminopimelate decarboxylase (EC 4.1.1.20). Genes: lysA (SAMN04489726_4417, A0A1G9XWF0), lysA (SAMN04489726_5390, A0A1G9ZBS3)
  meso-2,6-diaminopimelate + H(+) = L-lysine + CO2 [RHEA:15101]
